One subsystem of EMBL GEMs Bacillus plakortidis DSM 19153, a genome-scale metabolic model of Bacillus plakortidis DSM 19153: 4 reactions and 4 genes.
The model file names no subsystems; reactions are grouped by the subsystem or pathway that their identifiers have in BiGG, VMH, KEGG or MetaCyc, so a group may be only a fragment of its pathway.

reaction | equation | compartment | EC | gene rule | PMID
Adenylate kinase (Inorganic triphosphate) | AMP + Inorganic triphosphate ⇌ ADP + Diphosphate | cytosol | 2.7.4.3 | WP_038475811.1 | -
CMP deaminase | CMP + H+ + H2O → Ammonium + UMP | cytosol | 3.5.4.12 | WP_038478841.1 | -
CTP synthase  NH3 | ATP + Ammonium + UTP → ADP + CTP + 2 H+ + Phosphate | cytosol | 6.3.4.2 | WP_038484132.1 | -
5-Methylcytosine aminohydrolase | H+ + H2O + 5-Methylcytosine ⇌ Ammonium + Thymine | cytosol | 3.5.4.1 | WP_078439976.1 | -

Genes: WP_038475811.1, WP_038478841.1, WP_038484132.1, WP_078439976.1

Subsystem: Nucleotide Metabolism